# ZNF394
Organism: Homo sapiens
Evidence: text mining, prediction, high-throughput screens or automatic expansion of pathway diagrams; not curated as such by hand
Identifier: Q53GI3
Protein name: Zinc finger protein 394

Text-mined or predicted regulation:
- Transcription factors without a cited paper, each regulates transcription of ZNF394: CEBPA, CTCF, ETS1, FOXA1, MITF, TFAP2C [PAZAR, DoRothEA confidence D]; GABPA, SP2 [ENCODE-proximal]; ZNF263 [ARACNe-GTEx, PAZAR, DoRothEA confidence D]